Lanosterol biosynthesis in Lachancea mirantina

Class: Terpene metabolism. Proteins placed by automatic annotation (unreviewed entries).

Sub-pathway: lanosterol from farnesyl diphosphate
Step 1 of 3: squalene synthase (EC 2.5.1.21). Genes: LAMI_0G15324G (A0A1G4KCH6)
  2 (2E,6E)-farnesyl diphosphate + NADPH + H(+) = squalene + 2 diphosphate + NADP(+) [RHEA:32295]
  2 (2E,6E)-farnesyl diphosphate + NADH + H(+) = squalene + 2 diphosphate + NAD(+) [RHEA:32299]
Step 2 of 3: squalene monooxygenase (EC 1.14.14.17). Genes: LAMI_0H08394G (A0A1G4KFV8)
  squalene + reduced [NADPH--hemoprotein reductase] + O2 = (S)-2,3-epoxysqualene + oxidized [NADPH--hemoprotein reductase] + H2O + H(+) [RHEA:25282]
